Gluconeogenesis in Neorickettsia helminthoeca str. Oregon

Class: Carbohydrate biosynthesis. Proteins placed by automatic annotation (unreviewed entries).

Member: triose-phosphate isomerase (EC 5.3.1.1). Genes: tpiA (NHE_0236, X5H3B8)
  D-glyceraldehyde 3-phosphate = dihydroxyacetone phosphate [RHEA:18585]
